Pathway: Flagellar assembly - Aliiglaciecola sp. LCG003
KEGG pathway alii02040
Organism: Aliiglaciecola sp. LCG003 (Prokaryotes > Bacteria > other Gammaproteobacteria > Aliiglaciecola)
Derived from the reference map by orthology, which does not show that the pathway is active here.
Class: Cellular Processes > Cell motility

[Genes]
- fliE (QR722_06075): flagellar hook-basal body complex protein FliE [K02408]
- fliF (QR722_06080): flagellar basal-body MS-ring/collar protein FliF [K02409]
- fliG (QR722_06085): flagellar motor switch protein FliG [K02410]
- fliH (QR722_06090): flagellar assembly protein FliH [K02411]
- fliI (QR722_06095): flagellar protein export ATPase FliI [K02412; EC 7.4.2.8]
- fliJ (QR722_06100): flagellar export protein FliJ [K02413]
- QR722_00365: flagellar basal body-associated protein FliL [K02415]
- fliL (QR722_06110): flagellar basal body-associated protein FliL [K02415]
- fliM (QR722_06115): flagellar motor switch protein FliM [K02416]
- fliN (QR722_06120): flagellar motor switch protein FliN [K02417]
- fliO (QR722_06125): flagellar biosynthetic protein FliO [K02418]
- fliP (QR722_06130): flagellar type III secretion system pore protein FliP [K02419]
- fliQ (QR722_06135): flagellar biosynthesis protein FliQ [K02420]
- fliR (QR722_06140): flagellar biosynthetic protein FliR [K02421]
- flhA (QR722_13770): flagellar biosynthesis protein FlhA [K02400]
- flhB (QR722_06145): flagellar biosynthesis protein FlhB [K02401]
- flgA (QR722_05760): flagellar basal body P-ring formation chaperone FlgA [K02386]
- flgB (QR722_05775): flagellar basal body rod protein FlgB [K02387]
- flgC (QR722_05780): flagellar basal body rod protein FlgC [K02388]
- QR722_05785: flagellar hook assembly protein FlgD [K02389]
- flgE (QR722_05790): flagellar hook protein FlgE [K02390]
- QR722_05795: flagellar basal body rod protein FlgF [K02391]
- flgG (QR722_05800): flagellar basal-body rod protein FlgG [K02392]
- flgH (QR722_05805): flagellar basal body L-ring protein FlgH [K02393]
- QR722_05810: flagellar basal body P-ring protein FlgI [K02394]
- flgJ (QR722_05815): flagellar assembly peptidoglycan hydrolase FlgJ [K02395]
- flgK (QR722_05820): flagellar hook-associated protein FlgK [K02396]
- flgL (QR722_05825): flagellar hook-associated protein FlgL [K02397]
- QR722_05745: LPP20 family lipoprotein [K09860]
- QR722_03660: tetratricopeptide repeat protein [K21217]
- QR722_13150: OmpA family protein [K21218]
- QR722_05835: flagellin [K02406]
- QR722_05840: flagellin [K02406]
- QR722_05845: flagellin [K02406]
- QR722_05855: flagellin [K02406]
- QR722_06055: flagellin [K02406]
- fliD (QR722_05865): flagellar filament capping protein FliD [K02407]
- fliS (QR722_05870): flagellar export chaperone FliS [K02422]
- pomA (QR722_13835): flagellar motor protein PomA [K02556]
- QR722_13830: flagellar motor protein MotB [K02557]
- flgM (QR722_05755): flagellar biosynthesis anti-sigma factor FlgM [K02398]
- QR722_05750: flagellar protein FlgN [K02399]
- rpoD (QR722_15790): RNA polymerase sigma factor RpoD [K03086]
- QR722_06060: sigma-54 dependent transcriptional regulator [K10941]
- QR722_16225: RNA polymerase factor sigma-54 [K03092]
- QR722_06070: sigma-54 dependent transcriptional regulator [K10943]
- QR722_13755: RNA polymerase sigma factor FliA [K02405]
